1463165.411 (emmamglass/ProbioticsAndWomensHealth): Selenocompound metabolism
Organism: Klebsiella quasipneumoniae
10 reactions and 35 genes.
The model file names no subsystems; reactions are grouped by the subsystem or pathway that their identifiers have in BiGG, VMH, KEGG or MetaCyc, so a group may be only a fragment of its pathway.
The model names genes by KEGG entries, such as hdl:HALDL1_09755. These are probably homologs, not this organism's own genes.

- Selenite + 3 NADPH + 4 H+ <=> Selenide + 3 H2O + 3 NADP in the cytosol. Hydrogen selenide:NADP+ oxidoreductase (EC 1.8.1.-, 1.8.1.9), encoded by hdl:HALDL1_09755 or git:C6V83_10585 or tac:Ta0984 or elm:ELI_0642 or kpn:KPN_00920 or chy:CHY_0560 or calh:IJ00_02335 or sali:L593_11230.
- H2O + ATP + Selenide <=> Phosphate + AMP + H+ + Selenophosphate in the cytosol. Selenide,Water Dikinase (EC 2.7.9.3), encoded by kqu:AVR78_15415 or spiu:SPICUR_01395.
- Selenophosphate + L-Seryl-tRNA(Sec) <=> L-Selenocysteinyl-tRNA(Sec) + Phosphate + 2 H+ in the cytosol. Selenocysteine synthase (EC 2.9.1.1), encoded by kqu:AVR78_03605 or kqu:AVR78_07110.
- Methylselenic acid + 2 NADPH + 3 H+ <=> Methaneselenol + 2 H2O + 2 NADP in the cytosol. methaneselenol:NADP+ oxidoreductase (EC 1.8.1.9), encoded by hdl:HALDL1_09755 or git:C6V83_10585 or tac:Ta0984 or elm:ELI_0642 or kpn:KPN_00920 or chy:CHY_0560 or calh:IJ00_02335 or sali:L593_11230.
- Selenomethionine + H2O <=> Methaneselenol + NH3 + 2-Oxobutyrate in the cytosol. Selenomethionine methanethiol-lyase (deaminating) (EC 4.4.1.1, 4.4.1.11), encoded by cbi:CLJ_B0032 or kqu:AVR78_00915.
- H2O + Se-Methylselenocysteine <=> NH3 + Pyruvate + Methaneselenol in the cytosol. Se-methyl-L-selenocysteine methaneselenol-lyase (deaminating; pyruvate-forming) (EC 4.4.1.16), encoded by kqu:AVR78_00915.
- Selenocystathionine + H2O <=> Selenohomocysteine + NH3 + Pyruvate in the cytosol. Selenocystathionine L-homocysteine-lyase (deaminating) (EC 4.4.1.8), encoded by pst:PSPTO_2632 or ekb:BFV64_17445 or kqu:AVR78_00995 or kqu:AVR78_16650 or tta:Theth_1508.
- 5-Methyltetrahydropteroyltri-L-glutamate + Selenohomocysteine <=> Selenomethionine + Tetrahydropteroyltri-L-glutamate in the cytosol. 5-methyltetrahydropteroyltri-L-glutamate:L-selenohomocysteine Se-methyltransferase (EC 2.1.1.13, 2.1.1.14), encoded by ebu:CUC76_14485 or daa:AKL17_2636 or kqu:AVR78_19860 or kqu:AVR78_05865 or kqu:AVR78_17205.
- Selenate + ATP <=> Adenylylselenate + PPi in the cytosol. ATP:selenate adenylyltransferase (EC 2.7.7.4), encoded by actp:B6G06_02445 or rpe:RPE_1761 or sno:Snov_3279 or mtea:DK419_27425 or kqu:AVR78_25365 or maqu:Maq22A_c18930 or satk:SA2016_3152 or kpn:KPN_03114 or nio:NITINOP_1277 or alus:STSP2_00020.
- O-Phosphorylhomoserine + Selenocysteine <=> Phosphate + Selenocystathionine in the cytosol. O-phosphorylhomoserine phosphate-lyase (adding selenocysteine) (EC 2.5.1.48), encoded by kqu:AVR78_05025.

Genes: pst:PSPTO_2632, ekb:BFV64_17445, kqu:AVR78_00995, kqu:AVR78_16650, tta:Theth_1508, hdl:HALDL1_09755, git:C6V83_10585, tac:Ta0984, elm:ELI_0642, kpn:KPN_00920, chy:CHY_0560, calh:IJ00_02335, sali:L593_11230, actp:B6G06_02445, rpe:RPE_1761, sno:Snov_3279, mtea:DK419_27425, kqu:AVR78_25365, maqu:Maq22A_c18930, satk:SA2016_3152, kpn:KPN_03114, nio:NITINOP_1277, alus:STSP2_00020, ebu:CUC76_14485, daa:AKL17_2636, kqu:AVR78_19860, kqu:AVR78_05865, kqu:AVR78_17205, cbi:CLJ_B0032, kqu:AVR78_00915, kqu:AVR78_03605, kqu:AVR78_07110, kqu:AVR78_15415, spiu:SPICUR_01395, kqu:AVR78_05025